A KEGG organism pathway
Organism: Moritella marina (Prokaryotes > Bacteria > other Gammaproteobacteria > Moritella)
Projected from a reference pathway through KEGG orthologs, so not all of it need apply to this organism.
Only part of this genome's gene assignments is listed here.

[Reaction sequence 1]
Step 1: D-Ribulose 5-phosphate <=> D-Arabinose 5-phosphate. D-Arabinose 5-phosphate <=> D-Ribulose 5-phosphate (R01530, EC 5.3.1.13). Catalysed by arabinose-5-phosphate isomerase: FR932_19060.
Step 2: D-Arabinose 5-phosphate => 3-Deoxy-D-manno-octulosonate 8-phosphate. 3-Deoxy-D-manno-octulosonate 8-phosphate + Orthophosphate <=> Phosphoenolpyruvate + D-Arabinose 5-phosphate + H2O (R03254, EC 2.5.1.55). Catalysed by 2-dehydro-3-deoxyphosphooctonate aldolase (KDO 8-P synthase): kdsA (FR932_20665).
Step 3: 3-Deoxy-D-manno-octulosonate 8-phosphate => 3-Deoxy-D-manno-octulosonate. 3-Deoxy-D-manno-octulosonate 8-phosphate + H2O <=> 3-Deoxy-D-manno-octulosonate + Orthophosphate (R03350, EC 3.1.3.45). Catalysed by 3-deoxy-D-manno-octulosonate 8-phosphate phosphatase (KDO 8-P phosphatase): kdsC (FR932_19055).
Step 4: 3-Deoxy-D-manno-octulosonate => CMP-3-deoxy-D-manno-octulosonate. CTP + 3-Deoxy-D-manno-octulosonate <=> Diphosphate + CMP-3-deoxy-D-manno-octulosonate (R03351, EC 2.7.7.38). Catalysed by 3-deoxy-manno-octulosonate cytidylyltransferase (CMP-KDO synthetase): kdsB (FR932_07720).

[Reaction sequence 2]
Step 1: D-Glucose 1-phosphate => dTDP-glucose. dTTP + D-Glucose 1-phosphate <=> Diphosphate + dTDP-glucose (R02328, EC 2.7.7.24). Catalysed by glucose-1-phosphate thymidylyltransferase: rfbA (FR932_09085).
Step 2: dTDP-glucose => dTDP-4-oxo-6-deoxy-D-glucose. dTDP-glucose <=> dTDP-4-oxo-6-deoxy-D-glucose + H2O (R06513, EC 4.2.1.46). Catalysed by dTDP-glucose 4,6-dehydratase: rfbB (FR932_09090).
Step 3: dTDP-4-oxo-6-deoxy-D-glucose <=> dTDP-4-dehydro-beta-L-rhamnose (R06514, EC 5.1.3.13). Catalysed by dTDP-4-dehydrorhamnose 3,5-epimerase: rfbC (FR932_09080).
Step 4: dTDP-4-dehydro-beta-L-rhamnose => dTDP-L-rhamnose. dTDP-L-rhamnose + NADP+ <=> dTDP-4-dehydro-beta-L-rhamnose + NADPH + H+ (R02777, EC 1.1.1.133). Catalysed by dTDP-4-dehydrorhamnose reductase: rfbD (FR932_09075).

[Reaction sequence 3 (genes listed for only part of it)]
Step 1: Sedoheptulose 7-phosphate <=> D-glycero-beta-D-manno-Heptose 7-phosphate (R05645, EC 5.3.1.28). Catalysed by D-sedoheptulose 7-phosphate isomerase: lpcA (FR932_14105).
Step 2: D-glycero-beta-D-manno-Heptose 7-phosphate => D-glycero-beta-D-manno-Heptose 1,7-bisphosphate. ATP + D-glycero-beta-D-manno-Heptose 7-phosphate <=> ADP + D-glycero-beta-D-manno-Heptose 1,7-bisphosphate (R05646, EC 2.7.1.167). Catalysed by D-beta-D-heptose 7-phosphate kinase / D-beta-D-heptose 1-phosphate adenosyltransferase: hldE (FR932_16920).
Step 3: D-glycero-beta-D-manno-Heptose 1,7-bisphosphate => D-glycero-beta-D-manno-Heptose 1-phosphate. D-glycero-beta-D-manno-Heptose 1,7-bisphosphate + H2O <=> D-glycero-beta-D-manno-Heptose 1-phosphate + Orthophosphate (R05647, EC 3.1.3.82). Catalysed by D-glycero-D-manno-heptose 1,7-bisphosphate phosphatase: gmhB (FR932_14480).
Step 4: D-glycero-beta-D-manno-Heptose 1-phosphate => ADP-D-glycero-beta-D-manno-heptose. ATP + D-glycero-beta-D-manno-Heptose 1-phosphate <=> Diphosphate + ADP-D-glycero-beta-D-manno-heptose (R05644, EC 2.7.7.70). Catalysed by D-beta-D-heptose 7-phosphate kinase / D-beta-D-heptose 1-phosphate adenosyltransferase: hldE.
Step 5: ADP-D-glycero-beta-D-manno-heptose => ADP-L-glycero-beta-D-manno-heptose. Reaction R05176.

[Reaction sequence 4 (genes listed for only part of it)]
Step 1: UDP-N-acetyl-alpha-D-glucosamine => UDP-2-acetamido-2,6-dideoxy-beta-L-arabino-hexos-4-ulose. UDP-N-acetyl-alpha-D-glucosamine <=> UDP-2-acetamido-2,6-dideoxy-beta-L-arabino-hexos-4-ulose + H2O (R09697, EC 4.2.1.115). Catalysed by UDP-N-acetylglucosamine 4,6-dehydratase: pseB (FR932_21305).
Step 2: UDP-2-acetamido-2,6-dideoxy-beta-L-arabino-hexos-4-ulose => UDP-4-amino-4,6-dideoxy-N-acetyl-beta-L-altrosamine. Reaction R09825.
Step 3: UDP-4-amino-4,6-dideoxy-N-acetyl-beta-L-altrosamine => UDP-2,4-bis(acetamido)-2,4,6-trideoxy-beta-L-altropyranose. Reaction R09842.
Step 4: UDP-2,4-bis(acetamido)-2,4,6-trideoxy-beta-L-altropyranose => 2,4-Bis(acetamido)-2,4,6-trideoxy-beta-L-altropyranose. UDP-2,4-bis(acetamido)-2,4,6-trideoxy-beta-L-altropyranose + H2O <=> 2,4-Bis(acetamido)-2,4,6-trideoxy-beta-L-altropyranose + UDP (R09834, EC 3.6.1.57). Catalysed by UDP-2,4-diacetamido-2,4,6-trideoxy-beta-L-altropyranose hydrolase: pseG (FR932_21320).
Step 5: 2,4-Bis(acetamido)-2,4,6-trideoxy-beta-L-altropyranose => Pseudaminic acid. Reaction R09841.
Step 6: Pseudaminic acid => CMP-pseudaminic acid. Pseudaminic acid + CTP <=> CMP-pseudaminic acid + Diphosphate (R09843, EC 2.7.7.81). Catalysed by pseudaminic acid cytidylyltransferase: pseF (FR932_21315).

[Reaction sequence 5 (genes listed for only part of it)]
Step 1: Sedoheptulose 7-phosphate <=> D-glycero-alpha-D-manno-Heptose 7-phosphate (R09769, EC 5.3.1.28). Catalysed by D-sedoheptulose 7-phosphate isomerase: lpcA.
Step 2: D-glycero-alpha-D-manno-Heptose 7-phosphate => D-glycero-alpha-D-manno-Heptose 1,7-bisphosphate. Reaction R09770.
Step 3: D-glycero-alpha-D-manno-Heptose 1,7-bisphosphate => D-glycero-alpha-D-manno-Heptose 1-phosphate. D-glycero-alpha-D-manno-Heptose 1,7-bisphosphate + H2O <=> D-glycero-alpha-D-manno-Heptose 1-phosphate + Orthophosphate (R09771, EC 3.1.3.83). Catalysed by D-glycero-D-manno-heptose 1,7-bisphosphate phosphatase: gmhB.
Step 4: D-glycero-alpha-D-manno-Heptose 1-phosphate => GDP-D-glycero-alpha-D-manno-heptose. Reaction R09772.

[Further reactions]
- UDP-2,4-diacetamido-2,4,6-trideoxy-beta-L-gulose => 2,4-Diacetamido-2,4,6-trideoxy-beta-L-gulose. UDP-2,4-diacetamido-2,4,6-trideoxy-beta-L-gulose + H2O <=> 2,4-Diacetamido-2,4,6-trideoxy-beta-L-gulose + UDP (R12564, EC 3.6.1.-). Catalysed by UDP-2,4-diacetamido-2,4,6-trideoxy-beta-L-gulopyranose hydrolase / UDP-2-acetamido-4-(D-alanylamino)-2,4,6-trideoxy-alpha-D-mannopyranose hydrolase: FR932_21265.
- UDP-2-acetamido-4-(D-alanylamino)-2,4,6-trideoxy-alpha-D-mannopyranose => 2-Acetamido-4-(D-alanylamino)-2,4,6-trideoxy-D-mannopyranose. UDP-2-acetamido-4-(D-alanylamino)-2,4,6-trideoxy-alpha-D-mannopyranose + H2O <=> 2-Acetamido-4-(D-alanylamino)-2,4,6-trideoxy-D-mannopyranose + UDP (R12559, EC 3.6.1.-). Catalysed by UDP-2,4-diacetamido-2,4,6-trideoxy-beta-L-gulopyranose hydrolase / UDP-2-acetamido-4-(D-alanylamino)-2,4,6-trideoxy-alpha-D-mannopyranose hydrolase: FR932_21265.
- UDP-glucose => UDP-glucuronate. UDP-glucose + H2O + 2 NAD+ <=> UDP-glucuronate + 2 NADH + 2 H+ (R00286, EC 1.1.1.22). Catalysed by UDPglucose 6-dehydrogenase: FR932_21205, FR932_21330.
- N,N'-Diacetyllegionaminate => CMP-N,N'-diacetyllegionaminate. CTP + N,N'-Diacetyllegionaminate <=> CMP-N,N'-diacetyllegionaminate + Diphosphate (R10182, EC 2.7.7.82). Catalysed by CMP-N,N'-diacetyllegionaminic acid synthase: FR932_21270.
- UDP-N-acetyl-alpha-D-glucosamine <=> UDP-N-acetyl-D-mannosamine (R00420, EC 5.1.3.14). Catalysed by UDP-N-acetylglucosamine 2-epimerase (non-hydrolysing): neuC (FR932_21255).
- D-Glucose 1-phosphate <=> UDP-glucose. UTP + D-Glucose 1-phosphate <=> Diphosphate + UDP-glucose (R00289, EC 2.7.7.9). Catalysed by UTP--glucose-1-phosphate uridylyltransferase: galU (FR932_21220), galU (FR932_21340).
- N-Acetyl-alpha-D-glucosamine 1-phosphate => UDP-N-acetyl-alpha-D-glucosamine. UTP + N-Acetyl-alpha-D-glucosamine 1-phosphate <=> Diphosphate + UDP-N-acetyl-alpha-D-glucosamine (R00416, EC 2.7.7.23). Catalysed by bifunctional UDP-N-acetylglucosamine pyrophosphorylase / glucosamine-1-phosphate N-acetyltransferase: glmU (FR932_17750).

This pathway is O-Antigen nucleotide sugar biosynthesis - Moritella marina.
KEGG pathway mmaa00541
Class: Metabolism > Glycan biosynthesis and metabolism

[Modules complete in this genome]
- CMP-KDO biosynthesis, ribulose-5P => CMP-KDO (M00063)
- dTDP-L-Rha biosynthesis, Glc-1P => dTDP-L-Rha (M00793)
